# Phenylalanine metabolism - Trichosporon asahii var. asahii
KEGG pathway tasa00360
Organism: Trichosporon asahii var. asahii (Eukaryotes > Fungi > Basidiomycetes > Tremellomycetes)
Projected from a reference pathway through KEGG orthologs, so not all of it need apply to this organism.
Class: Metabolism > Amino acid metabolism

Reactions:
* (3S)-3-Hydroxyadipyl-CoA => 3-Oxoadipyl-CoA. (3S)-3-Hydroxyadipyl-CoA + NAD+ <=> 3-Oxoadipyl-CoA + NADH + H+ (R06941, EC 1.1.1.157). Catalysed by 3-hydroxybutyryl-CoA dehydrogenase: A1Q1_03519.
* Phenylacetic acid => 2-Hydroxyphenylacetate. Phenylacetic acid + [Reduced NADPH---hemoprotein reductase] + Oxygen <=> 2-Hydroxyphenylacetate + [Oxidized NADPH---hemoprotein reductase] + H2O (R05487, EC 1.14.14.54). Catalysed by phenylacetate 2-hydroxylase: A1Q1_06336.
* Phenylpyruvate <=> L-Phenylalanine. L-Phenylalanine + 2-Oxoglutarate <=> Phenylpyruvate + L-Glutamate (R00694, EC 2.6.1.1, 2.6.1.5, 2.6.1.57, 2.6.1.9). Catalysed by histidinol-phosphate aminotransferase: A1Q1_07891; aromatic amino acid aminotransferase I / 2-aminoadipate transaminase: A1Q1_00184, A1Q1_05529, A1Q1_06907, A1Q1_07720; aspartate aminotransferase, mitochondrial: A1Q1_00298, A1Q1_02792.
* 2-Phenylacetamide => Phenylacetic acid. 2-Phenylacetamide + H2O <=> Phenylacetic acid + Ammonia (R02540, EC 3.5.1.4). Catalysed by amidase: A1Q1_00768, A1Q1_02247, A1Q1_04028, A1Q1_05226, A1Q1_05305, A1Q1_08277.
* L-Phenylalanine => trans-Cinnamate. L-Phenylalanine <=> trans-Cinnamate + Ammonia (R00697, EC 4.3.1.24). Catalysed by phenylalanine ammonia-lyase: A1Q1_00389.
* L-Phenylalanine => Phenethylamine. L-Phenylalanine <=> Phenethylamine + CO2 (R00699, EC 4.1.1.28). Catalysed by aromatic-L-amino-acid/L-tryptophan decarboxylase: A1Q1_07845.
* Phenethylamine <=> Phenylacetaldehyde. Phenethylamine + Oxygen + H2O <=> Phenylacetaldehyde + Ammonia + Hydrogen peroxide (R02613, EC 1.4.3.21, 1.4.3.4). Catalysed by monoamine oxidase: A1Q1_06317; primary-amine oxidase: A1Q1_03416, A1Q1_04061.
